# Vesicle trafficking > post-Golgi trafficking > clathrin coated vesicle (CCV) machinery > AP-4 vacuole cargo adaptor complex

Organism: Actinidia chinensis
Source: MapMan bin assignment (PLAZA 5.0)

Vesicle trafficking > post-Golgi trafficking > clathrin coated vesicle (CCV) machinery > AP-4 vacuole cargo adaptor complex > large subunit epsilon (AP4E) (2):
Actinidia01247 Actinidia32793

Vesicle trafficking > post-Golgi trafficking > clathrin coated vesicle (CCV) machinery > AP-4 vacuole cargo adaptor complex > large subunit beta (AP4B) (2):
Actinidia14661 Actinidia15728

Vesicle trafficking > post-Golgi trafficking > clathrin coated vesicle (CCV) machinery > AP-4 vacuole cargo adaptor complex > medium subunit mu (AP4M) (2):
Actinidia10379 Actinidia29622

Vesicle trafficking > post-Golgi trafficking > clathrin coated vesicle (CCV) machinery > AP-4 vacuole cargo adaptor complex > small subunit sigma (AP4S) (2):
- Actinidia17501
- Actinidia29881

Identifier: 22.3.1.5
Parent bin: Vesicle trafficking > post-Golgi trafficking > clathrin coated vesicle (CCV) machinery
Child terms with annotated genes: Vesicle trafficking > post-Golgi trafficking > clathrin coated vesicle (CCV) machinery > AP-4 vacuole cargo adaptor complex > large subunit epsilon (AP4E) (2); Vesicle trafficking > post-Golgi trafficking > clathrin coated vesicle (CCV) machinery > AP-4 vacuole cargo adaptor complex > large subunit beta (AP4B) (2); Vesicle trafficking > post-Golgi trafficking > clathrin coated vesicle (CCV) machinery > AP-4 vacuole cargo adaptor complex > medium subunit mu (AP4M) (2); Vesicle trafficking > post-Golgi trafficking > clathrin coated vesicle (CCV) machinery > AP-4 vacuole cargo adaptor complex > small subunit sigma (AP4S) (2)
